DNA damage response > nucleotide excision repair (NER) > multi-functional TFIIh complex > core module > subunit TFB1
Trifolium pratense, MapMan bin assignment (PLAZA 5.0)

Identifier: 14.6.3.2.4
Parent bin: DNA damage response > nucleotide excision repair (NER) > multi-functional TFIIh complex > core module

Genes assigned to this bin (1):
- TPR.G13386
